Wybutosine-tRNA(Phe) biosynthesis in Sterrhoptilus dennistouni

Class: tRNA modification. Proteins placed by automatic annotation (unreviewed entries).

Member: tRNA 4-demethylwyosine synthase (AdoMet-dependent) (EC 4.1.3.44). Genes: Tyw1 (STEDEN_R10926, A0A7K9RSR2)
  N(1)-methylguanosine(37) in tRNA(Phe) + pyruvate + S-adenosyl-L-methionine = 4-demethylwyosine(37) in tRNA(Phe) + 5'-deoxyadenosine + L-methionine + CO2 + H2O [RHEA:36347]
Member: tRNA(Phe) 7-[(3-amino-3-carboxypropyl)-4-demethylwyosine(37)-N(4)]-methyltransferase (EC 2.1.1.282). Genes: Tyw3 (STEDEN_R12916, A0A7K9RT35)
  4-demethyl-7-[(3S)-3-amino-3-carboxypropyl]wyosine(37) in tRNA(Phe) + S-adenosyl-L-methionine = 7-[(3S)-3-amino-3-carboxypropyl]wyosine(37) in tRNA(Phe) + S-adenosyl-L-homocysteine + H(+) [RHEA:36635]
Member: tRNA(Phe) {7-[3-amino-3-(methoxycarbonyl)propyl]wyosine(37)-N}-methoxycarbonyltransferase (EC 2.3.1.231); tRNA(Phe) [7-(3-amino-3-carboxypropyl)wyosine(37)-O]-methyltransferase (EC 2.1.1.290). Genes: Lcmt2 (STEDEN_R04337, A0A7K9SD21)
  7-[(3S)-(3-amino-3-methoxycarbonyl)propyl]wyosine(37) in tRNA(Phe) + S-adenosyl-L-methionine + CO2 = wybutosine(37) in tRNA(Phe) + S-adenosyl-L-homocysteine + 2 H(+) [RHEA:37119]
  7-[(3S)-3-amino-3-carboxypropyl]wyosine(37) in tRNA(Phe) + S-adenosyl-L-methionine = 7-[(3S)-(3-amino-3-methoxycarbonyl)propyl]wyosine(37) in tRNA(Phe) + S-adenosyl-L-homocysteine [RHEA:36903]
